Organism: Pelolinea submarina MO-CFX1, genome GCF_003966975.1 (Chloroflexota); 30 of 67 orthologous groups of one pathway present.

- DusA, tRNA-dihydrouridine synthase (COG0042; EC 1.3.1.91): Pelsub_RS08705 (WP_116224120.1, 318 aa)
  (1) 5,6-dihydrouridine(20) in tRNA + NADP(+) = uridine(20) in tRNA + NADPH + H(+). (2) 5,6-dihydrouridine(20) in tRNA + NAD(+) = uridine(20) in tRNA + NADH + H(+)
- MiaA, tRNA A37 N6-isopentenylltransferase MiaA (COG0324; EC 2.5.1.75): Pelsub_RS10180 (WP_116223847.1, 316 aa)
  adenosine(37) in tRNA + dimethylallyl diphosphate = N(6)-dimethylallyladenosine(37) in tRNA + diphosphate
- MiaB, tRNA A37 methylthiotransferase MiaB (COG0621; EC 2.8.4.3): Pelsub_RS00595 (WP_116225430.1, 441 aa), Pelsub_RS05975 (WP_158675000.1, 444 aa), Pelsub_RS07215 (WP_116224398.1, 424 aa)
  N(6)-dimethylallyladenosine(37) in tRNA + (sulfur carrier)-SH + AH2 + 2 S-adenosyl-L-methionine = 2-methylsulfanyl-N(6)-dimethylallyladenosine(37) in tRNA + (sulfur carrier)-H + 5'-deoxyadenosine + L-methionine + A + S-adenosyl-L-homocysteine + 2 H(+)
- TsaB, tRNA A37 threonylcarbamoyladenosine modification protein TsaB (COG1214): Pelsub_RS03645 (WP_116225883.1, 225 aa)
- TsaC, tRNA A37 threonylcarbamoyladenosine synthetase subunit TsaC/SUA5/YrdC (COG0009; EC 2.7.7.87): Pelsub_RS08190 (WP_116224213.1, 207 aa)
  L-threonine + hydrogencarbonate + ATP = L-threonylcarbamoyladenylate + diphosphate + H2O
- TsaD, tRNA A37 threonylcarbamoyltransferase TsaD (COG0533; EC 2.3.1.234): Pelsub_RS11530 (WP_198418351.1, 346 aa)
  L-threonylcarbamoyladenylate + adenosine(37) in tRNA = N(6)-L-threonylcarbamoyladenosine(37) in tRNA + AMP + H(+)
- TsaE, tRNA A37 threonylcarbamoyladenosine biosynthesis protein TsaE (COG0802): Pelsub_RS03650 (WP_116225882.1, 165 aa)
- Bud32, tRNA A37 threonylcarbamoyltransferase component Bud32 (COG3642): Pelsub_RS10420 (WP_116223799.1, 249 aa)
- TrmD, tRNA G37 N-methylase TrmD (COG0336; EC 2.1.1.228): Pelsub_RS12305 (WP_116223447.1, 253 aa)
  guanosine(37) in tRNA + S-adenosyl-L-methionine = N(1)-methylguanosine(37) in tRNA + S-adenosyl-L-homocysteine + H(+)
- MnmA, tRNA U34 2-thiouridine synthase MnmA/TrmU, contains the PP-loop ATPase domain (COG0482; EC 2.8.1.13): Pelsub_RS08995 (WP_116224066.1, 357 aa)
  S-sulfanyl-L-cysteinyl-[protein] + uridine(34) in tRNA + AH2 + ATP = 2-thiouridine(34) in tRNA + L-cysteinyl-[protein] + A + AMP + diphosphate + H(+)
- PcnB, tRNA nucleotidyltransferase/poly(A) polymerase (COG0617; EC 2.7.7.72): Pelsub_RS11220 (WP_116223647.1, 494 aa), Pelsub_RS12570 (WP_116223400.1, 881 aa)
  a tRNA precursor + 2 CTP + ATP = a tRNA with a 3' CCA end + 3 diphosphate
- QueA, S-adenosylmethionine:tRNA-ribosyltransferase-isomerase (queuine synthetase) (COG0809; EC 2.4.99.17): Pelsub_RS12380 (WP_116223432.1, 336 aa)
  7-aminomethyl-7-carbaguanosine(34) in tRNA + S-adenosyl-L-methionine = epoxyqueuosine(34) in tRNA + adenine + L-methionine + 2 H(+)
- QueG, Epoxyqueuosine reductase QueG (queuosine biosynthesis) (COG1600; EC 1.17.99.6): Pelsub_RS08030 (WP_158675040.1, 381 aa)
  epoxyqueuosine(34) in tRNA + AH2 = queuosine(34) in tRNA + A + H2O
- Gcd14, tRNA A58 N-methylase Trm61 (COG2519; EC 2.1.1.220): Pelsub_RS09005 (WP_116224064.1, 276 aa)
  adenosine(58) in tRNA + S-adenosyl-L-methionine = N(1)-methyladenosine(58) in tRNA + S-adenosyl-L-homocysteine + H(+)
- SpoU, tRNA G18 (ribose-2'-O)-methylase SpoU (COG0566; EC 2.1.1.34): Pelsub_RS05920 (WP_116224646.1, 242 aa), Pelsub_RS07945 (WP_116224259.1, 269 aa), Pelsub_RS09315 (WP_116224005.1, 211 aa), Pelsub_RS12255 (WP_116223457.1, 265 aa)
  guanosine(18) in tRNA + S-adenosyl-L-methionine = 2'-O-methylguanosine(18) in tRNA + S-adenosyl-L-homocysteine + H(+)
- TadA, tRNA(Arg) A34 adenosine deaminase TadA (COG0590; EC 3.5.4.33): Pelsub_RS04940 (WP_116224831.1, 155 aa)
  adenosine(34) in tRNA + H2O + H(+) = inosine(34) in tRNA + NH4(+)
- RluF, tRNA(Tyr)-35 pseudouridylate synthase RluF (COG1187): Pelsub_RS08965 (WP_116224071.1, 240 aa)
- Tgt, Queuine/archaeosine tRNA-ribosyltransferase (COG0343; EC 2.4.2.29): Pelsub_RS07505 (WP_116224341.1, 374 aa), Pelsub_RS13470 (WP_198418366.1, 373 aa)
  7-aminomethyl-7-carbaguanine + guanosine(34) in tRNA = 7-aminomethyl-7-carbaguanosine(34) in tRNA + guanine
- TilS, tRNA(Ile)-lysidine synthase TilS/MesJ or tRNA-C32 2-thiocytidine synthase TtcA (COG0037; EC 6.3.4.19;EC 2.8.1.-): Pelsub_RS07460 (WP_116224349.1, 306 aa), Pelsub_RS08000 (WP_116224248.1, 481 aa)
  cytidine(34) in tRNA(Ile2) + L-lysine + ATP = lysidine(34) in tRNA(Ile2) + AMP + diphosphate + H(+)
- Trm4, tRNA-C34 or C48 C5-methylase Trm4/Trm9 (COG0144; EC:2.1.1.229;EC 2.1.1.-): Pelsub_RS13485 (WP_116225559.1, 485 aa)
  5-(carboxymethyl)uridine(34) in tRNA + S-adenosyl-L-methionine = 5-(2-methoxy-2-oxoethyl)uridine(34) in tRNA + S-adenosyl-L-homocysteine
- Trm5, tRNA-G37 N-methylase Trm5 (COG2520; EC 2.1.1.228): Pelsub_RS00710 (WP_116225162.1, 289 aa)
  guanosine(37) in tRNA + S-adenosyl-L-methionine = N(1)-methylguanosine(37) in tRNA + S-adenosyl-L-homocysteine + H(+)
- TrmA, tRNA/tmRNA/rRNA uracil-C5-methylase, TrmA/RlmC/RlmD family (COG2265; EC 2.1.1.35;EC 2.1.1.189;EC 2.1.1.190): Pelsub_RS05770 (WP_126440409.1, 408 aa)
  uridine(54) in tRNA + S-adenosyl-L-methionine = 5-methyluridine(54) in tRNA + S-adenosyl-L-homocysteine + H(+); uridine(747) in 23S rRNA + S-adenosyl-L-methionine = 5-methyluridine(747) in 23S rRNA + S-adenosyl-L-homocysteine + H(+); uridine(1939) in 23S rRNA + S-adenosyl-L-methionine = 5-methyluridine(1939) in 23S rRNA + S-adenosyl-L-homocysteine + H(+)
- TrmFO, Folate-dependent tRNA-U54 methylase TrmFO/GidA (COG1206; EC 2.1.1.74): Pelsub_RS09470 (WP_116223975.1, 453 aa)
  (1) uridine(54) in tRNA + (6R)-5,10-methylene-5,6,7,8-tetrahydrofolate + NADH + H(+) = 5-methyluridine(54) in tRNA + (6S)-5,6,7,8-tetrahydrofolate + NAD(+). (2) uridine(54) in tRNA + (6R)-5,10-methylene-5,6,7,8-tetrahydrofolate + NADPH + H(+) = 5-methyluridine(54) in tRNA + (6S)-5,6,7,8-tetrahydrofolate + NADP(+)
- Dcm, tRNA-C38 C5-methylase DNMT2/TRDMT1 (COG0270; EC 2.1.1.204): Pelsub_RS07035 (WP_116224433.1, 337 aa)
  cytidine(38) in tRNA + S-adenosyl-L-methionine = 5-methylcytidine(38) in tRNA + S-adenosyl-L-homocysteine + H(+)
- CmoB, tRNA-U34 carboxymethyltransferase CmoB (COG0500; EC 2.5.1.-): Pelsub_RS02855 (WP_116226250.1, 249 aa)
- CmoM, tRNA-U34 5-carboxymethoxyuridine methylase CmoM (COG2227; EC:2.1.1.-): Pelsub_RS00905 (WP_116225198.1, 248 aa), Pelsub_RS02605 (WP_116226299.1, 264 aa), Pelsub_RS10800 (WP_116223725.1, 235 aa), Pelsub_RS13250 (WP_116225515.1, 514 aa), Pelsub_RS13780 (WP_116225617.1, 477 aa)
- TapT, tRNA-U47 aminocarboxypropyltransferase TapT (COG1187; EC:2.5.1.25): Pelsub_RS08965 (WP_116224071.1, 240 aa)
  a uridine in tRNA + S-adenosyl-L-methionine = a 3-[(3S)-3-amino-3-carboxypropyl]uridine in tRNA + S-methyl-5'-thioadenosine + H(+)
- TrmO, tRNA (Thr-GGU) A37 N6-methylase (COG1720; EC 2.1.1.-): Pelsub_RS11465 (WP_116223602.1, 160 aa), Pelsub_RS13235 (WP_158675116.1, 160 aa)
- TruA, tRNA-U38,U39,U40 pseudouridine synthase TruA (COG0101; EC 5.4.99.12): Pelsub_RS12695 (WP_126440545.1, 246 aa)
  uridine(38/39/40) in tRNA = pseudouridine(38/39/40) in tRNA
- TruB, tRNA-U55 pseudouridine synthase TruB (COG0130; EC 5.4.99.25): Pelsub_RS14070 (WP_116225674.1, 302 aa)
  uridine(55) in tRNA = pseudouridine(55) in tRNA
Not found in this genome: MiaE (COG4445), TcdA (COG1179), Pcc1 (COG2892), Trm11 (COG1041), TrmB (COG0220), MnmC (COG4121), MnmE (COG0486), MnmG (COG0445), QueC (COG0603), QueD (COG0720), QueE (COG0602), QueFC (COG0780), CCA1 (COG1746), Cgi121 (COG1617), Pus10 (COG1258), SEN2 (COG1676), SelU (COG2603), Tan1 (COG1818), Thg1 (COG4021), TiaS (COG1571), TmcA (COG1444), TmcAL (COG1323), Trl1 (COG5324), Trm7 (COG0293), TrmJ (COG0565), TrmK (COG2384), TrmL (COG0219), TrmN6 (COG4123), TrmR (COG4122), TrmY (COG1901), Trm1 (COG1867), Trm10 (COG2419), Trm14 (COG0116), TruD (COG0585), Tyw1 (COG0731), Tyw3 (COG1590),  (COG2117)

Pathway or system: tRNA modification.
